MapMan bin: Cell cycle organisation > cytokinesis > cell-plate formation > SNARE cell-plate vesicle fusion complex > Qc-SNARE component SYP71
Species: Medicago truncatula
Database: MapMan bin assignment (PLAZA 5.0)
Identifier: 13.4.2.3.3
Parent bin: Cell cycle organisation > cytokinesis > cell-plate formation > SNARE cell-plate vesicle fusion complex

Genes assigned to this bin (3):
- Medtr7g100980
- Medtr2g093800
- Medtr1g066460
